vernolate biosynthesis II

Organism: Zostera marina
Source: ZmarinaCyc enzyme list, placed on PMN pathways by enzyme name (computationally predicted pathway/genome database)

Reactions in order:
1. 1-palmitoyl-2-linoleoyl-phosphatidylcholine + a reduced [NADPH-hemoprotein reductase] + dioxygen => 1-palmitoyl-2-vernoloyl-phosphatidylcholine + an oxidized [NADPH-hemoprotein reductase] + H2O (EC 1.14.14.M33; RXN-11671)
   enzyme: linoleate epoxidase, encoded by Zosma05g20250, Zosma04g17240, Zosma68g00060, Zosma06g18680, Zosma04g26040, Zosma04g26060, Zosma04g26080

Genes (7): Zosma05g20250, Zosma04g17240, Zosma68g00060, Zosma06g18680, Zosma04g26040, Zosma04g26060, Zosma04g26080

Identifier: PWY-7634
Synonyms: vernolic acid biosynthesis II
Pathway class: Vernolate Biosynthesis
Linked pathways: a [glycerolipid]-linoleate -> linoleate biosynthesis I (plants)
Expected taxonomic range: Viridiplantae
Expected taxonomic range: Viridiplantae
References: PMID 8267615, 8489257, 11842164, 9572738

Summary (from the reference record of this pathway):
General Background Vernolate (vernolic acid) is an unusual fatty acid with an 18-carbon chain that contains a cis double bond at position 9 and an epoxy group at positions 12-13. This unusual fatty acid is found in high concentration (from 60 up to 75%) in seed oils of several Asteraceae genera, including Stokesia, Vernonia, and Crepis [PMID 7033990], as well as certain Euphorbiaceae species such as Euphorbia lagascae and Bernardia pulchella. Small amount of vernolate and related epoxy fatty acids are also found in Avena sativa (white oat) [PMID 18707115]. Epoxy fatty acids are valuable products and are widely used as plastisizers. The ability of the epoxy group to crosslink makes vernolate-containing oils useful in adhesives and coating materials such as paint. It can also be used as a precursor of monomeric components of nylon-11 and nylon-12. Several types of enzymes have been reported to catalyze the synthesis of vernolate from linoleate. In Crepis palaestina a fatty acid desaturase-like enzyme is responsible for the epoxidation (see vernolate biosynthesis I) [PMID 9572738]. In the plant Euphorbia lagascae two different enzymes have been described - a peroxygenase that can epoxidize free linoleate to generate vernolate [PMID 8267615, 21784965] (see vernolate biosynthesis III), and a cytochrome P450 enzyme (this pathway). About This Pathway The cytochrome P450 has been reported to act on linoleate bound to phosphatidylcholine [PMID 8489257] as well as on free linoleate [PMID 8267615]. A cDNA encoding the enzyme, CYP726A1, was isolated from Euphorbia lagascae and heterologously expressed in yeast, confirming its proposed activity [PMID 11842164]. Its epoxygenase activity was demonstrated in an in vitro enzyme assay with the labeled substrate sn-1-palmitoyl-sn-2-[1[14C]linoleoyl-phosphatidylcholine. The epoxygenase activity was also demonstrated in an in vivo assay of the transgenic yeast cells when the growth medium was supplied with either linoleate or α-linolenate [PMID 11842164].
